L-histidine degradation into L-glutamate in Caulobacter mirabilis

Class: Amino-acid degradation. Proteins placed by automatic annotation (unreviewed entries).

Sub-pathway: N-formimidoyl-L-glutamate from L-histidine
Step 1 of 3: histidine ammonia-lyase (EC 4.3.1.3). Genes: hutH (CSW64_20200, A0A2D2B2Q3)
  L-histidine = trans-urocanate + NH4(+) [RHEA:21232]
Step 2 of 3: urocanate hydratase (EC 4.2.1.49). Genes: hutU (CSW64_20205, A0A2D2B2R1)
  4-imidazolone-5-propanoate = trans-urocanate + H2O [RHEA:13101]
Step 3 of 3: imidazolonepropionase (EC 3.5.2.7). Genes: hutI (CSW64_20220, A0A2D2B2V6)
  4-imidazolone-5-propanoate + H2O = N-formimidoyl-L-glutamate [RHEA:23660]
